DNA replication in Neisseria zalophi

Class: Genetic information processing. Proteins placed by automatic annotation (unreviewed entries).

Member: ribonucleoside-diphosphate reductase (EC 1.17.4.1). Genes: D0T92_07770 (A0A5J6Q057)
  a 2'-deoxyribonucleoside 5'-diphosphate + [thioredoxin]-disulfide + H2O = a ribonucleoside 5'-diphosphate + [thioredoxin]-dithiol [RHEA:23252]
Other members. Genes: D0T92_07760 (A0A5J6PV49)
